One subsystem of EMBL GEMs Flavobacterium indicum GPTSA100 9 DSM 17447, a genome-scale metabolic model of Flavobacterium indicum GPTSA100 9 DSM 17447: 4 reactions and 5 genes.
The model file names no subsystems; reactions are grouped by the subsystem or pathway that their identifiers have in BiGG, VMH, KEGG or MetaCyc, so a group may be only a fragment of its pathway.

1. Methylglyoxal synthase, EC 4.2.3.3
   Dihydroxyacetone phosphate -> Methylglyoxal + Phosphate  (cytosol)
   Genes: WP_014388420.1 (can also be spontaneous)

2. Aldose reductase (methylglyoxal), EC 1.1.1.-
   H+ + Methylglyoxal + Nicotinamide adenine dinucleotide phosphate - reduced -> Acetol + Nicotinamide adenine dinucleotide phosphate  (cytosol)
   Genes: WP_014387221.1 or WP_014389551.1

3. Lactoylglutathione lyase, EC 4.4.1.5
   Reduced glutathione + Methylglyoxal -> (R)-S-Lactoylglutathione  (cytosol)
   Genes: WP_014388802.1

4. Hydroxyacylglutathione hydrolase, EC 3.1.2.6
   H2O + (R)-S-Lactoylglutathione -> Reduced glutathione + H+ + D-Lactate  (cytosol)
   Genes: WP_014388853.1

Subsystem: Methylglyoxal Metabolism